Central carbon metabolism in cancer - Heterocephalus glaber (naked mole-rat)
KEGG pathway hgl05230
Organism: Heterocephalus glaber (naked mole-rat) (Eukaryotes > Animals > Mammals > Rodents)
Genes are placed on KEGG's reference pathway by orthology. The organism may not use every step.
Class: Human Diseases > Cancer: overview

[Interactions and regulation (reference wiring, genes placed by orthology)]
  Tp53 indirectly activates Sco2.
  Sirt6 inhibits Myc and Hif1a.
  Kit group (Kit, Met, Ret, Egfr, Erbb2, Ntrk1, Ntrk3, Pdgfra, Pdgfrb, Fgfr1, Fgfr2, Fgfr3, Flt3) indirectly activates Hras/Kras/Nras.
  Hras/Kras/Nras activates Raf1.
  Raf1 activates Map2k1/Map2k2 by phosphorylation.
  Map2k1/Map2k2 activates Mapk3/Mapk1 by phosphorylation.
  Mapk3/Mapk1 activates Myc by phosphorylation.
  Myc induces expression of Gls2/Gls, Slc1a5, Slc2a2, Slc2a1, Hk3 group (Hk3, Hkdc1, Hk1, Hk2), Pgam2 group (Pgam2, Pgam1, LOC101704135, LOC101714576), Pkm and Ldhb group (Ldhb, Ldhal6b, Ldha, Ldhc, 101724420 [LDH]).
  Tp53 has lost its interaction with Sco2.
  Tp53 has lost its interaction with G6pd and Slc2a1/Slc2a2.
  Sirt6 has lost its interaction with Myc and Hif1a.
  Hif1a induces expression of Slc2a1, Hk3 group, Pgam2 group, Ldhb group, Pkm, Pfkm/Pfkp/Pfkl and Pdk1.
  Egfr indirectly activates Pik3ca group (Pik3ca, Pik3cd, Pik3cb, Pik3r1, Pik3r3, Pik3r2).
  Pik3ca group indirectly activates Akt1/Akt3/Akt2.
  Akt1/Akt3/Akt2 indirectly activates Mtor.
  Mtor indirectly activates Hif1a and Slc7a5.
  Erbb2 indirectly activates Pik3ca group.
  Met indirectly activates Pik3ca group.
  Tp53 has lost its interaction with Tigar and Pten.
  Pdk1 inhibits Pdha2/Pdha1/Pdhb.

[Genes]
  Ldhb (101699088): lactate dehydrogenase B [K00016; EC 1.1.1.27]
  Ldhal6b (101703298): lactate dehydrogenase A like 6B [K00016; EC 1.1.1.27]
  Ldha (101715364): lactate dehydrogenase A [K00016; EC 1.1.1.27]
  Ldhc (101715932): lactate dehydrogenase C [K00016; EC 1.1.1.27]
  101724420: L-lactate dehydrogenase A chain [K00016; EC 1.1.1.27]
  Idh1 (101705662): isocitrate dehydrogenase (NADP(+)) 1, cytosolic [K00031; EC 1.1.1.42]
  Idh2 (101708667): isocitrate dehydrogenase (NADP(+)) 2, mitochondrial [K00031; EC 1.1.1.42]
  G6pd (101712640): glucose-6-phosphate dehydrogenase [K00036; EC 1.1.1.49, 1.1.1.363]
  Pdha2 (101710793): pyruvate dehydrogenase E1 component subunit alpha, somatic form, mitochondrial-like [K00161; EC 1.2.4.1]
  Pdha1 (101716937): pyruvate dehydrogenase (lipoamide) alpha 1 [K00161; EC 1.2.4.1]
  Pdhb (101714134): pyruvate dehydrogenase (lipoamide) beta [K00162; EC 1.2.4.1]
  Hk3 (101706410): hexokinase 3 [K00844; EC 2.7.1.1]
  Hkdc1 (101708521): hexokinase domain containing 1 [K00844; EC 2.7.1.1]
  Hk1 (101709130): hexokinase 1 [K00844; EC 2.7.1.1]
  Hk2 (101722401): hexokinase 2 [K00844; EC 2.7.1.1]
  Pfkm (101705614): phosphofructokinase, muscle [K00850; EC 2.7.1.11]
  Pfkp (101709405): phosphofructokinase, platelet [K00850; EC 2.7.1.11]
  Pfkl (101724978): phosphofructokinase, liver type [K00850; EC 2.7.1.11]
  Pkm (101721034): pyruvate kinase, muscle [K00873; EC 2.7.1.40]
  Pik3ca (101711934): phosphatidylinositol-4,5-bisphosphate 3-kinase catalytic subunit alpha [K00922; EC 2.7.1.153]
  Pik3cd (101712941): phosphatidylinositol-4,5-bisphosphate 3-kinase catalytic subunit delta [K00922; EC 2.7.1.153]
  Pik3cb (101715249): phosphatidylinositol-4,5-bisphosphate 3-kinase catalytic subunit beta [K00922; EC 2.7.1.153]
  Pten (101714930): phosphatase and tensin homolog [K01110; EC 3.1.3.16, 3.1.3.48, 3.1.3.67]
  Gls2 (101705236): glutaminase 2 [K01425; EC 3.5.1.2]
  Gls (101719951): glutaminase [K01425; EC 3.5.1.2]
  LOC101704135 (101704135): phosphoglycerate mutase 1-like [K01834; EC 5.4.2.11]
  LOC101714576 (101714576): phosphoglycerate mutase 1-like [K01834; EC 5.4.2.11]
  Pgam2 (101723534): phosphoglycerate mutase 2 [K01834; EC 5.4.2.11]
  Pgam1 (101725467): phosphoglycerate mutase 1 [K01834; EC 5.4.2.11]
  Pik3r1 (101703691): phosphoinositide-3-kinase regulatory subunit 1 [K02649]
  Pik3r3 (101717096): phosphatidylinositol 3-kinase regulatory subunit gamma [K02649]
  Pik3r2 (101718815): phosphoinositide-3-kinase regulatory subunit 2 [K02649]
  Hras (101716053): HRas proto-oncogene, GTPase [K02833]
  Ntrk1 (101724441): neurotrophic receptor tyrosine kinase 1 [K03176; EC 2.7.10.1]
  Egfr (101723771): epidermal growth factor receptor [K04361; EC 2.7.10.1]
  Fgfr1 (101700324): fibroblast growth factor receptor 1 [K04362; EC 2.7.10.1]
  Pdgfra (101697360): platelet derived growth factor receptor alpha [K04363; EC 2.7.10.1]
  Raf1 (101721841): Raf-1 proto-oncogene, serine/threonine kinase [K04366; EC 2.7.11.1]
  Map2k1 (101715628): mitogen-activated protein kinase kinase 1 [K04368; EC 2.7.12.2]
  Map2k2 (101707562): mitogen-activated protein kinase kinase 2 [K04369; EC 2.7.12.2]
  Mapk3 (101702687): mitogen-activated protein kinase 3 [K04371; EC 2.7.11.24]
  Mapk1 (101706099): mitogen-activated protein kinase 1 [K04371; EC 2.7.11.24]
  Myc (101704740): v-myc avian myelocytomatosis viral oncogene homolog [K04377]
  Tp53 (101701769): tumor protein p53 [K04451]
  Akt1 (101700695): AKT serine/threonine kinase 1 [K04456; EC 2.7.11.1]
  Akt3 (101701289): AKT serine/threonine kinase 3 [K04456; EC 2.7.11.1]
  Akt2 (101719164): AKT serine/threonine kinase 2 [K04456; EC 2.7.11.1]
  Erbb2 (101705227): erb-b2 receptor tyrosine kinase 2 [K05083; EC 2.7.10.1]
  Pdgfrb (101721151): platelet derived growth factor receptor beta [K05089; EC 2.7.10.1]
  Kit (101726400): KIT proto-oncogene receptor tyrosine kinase [K05091; EC 2.7.10.1]
  Flt3 (101713724): fms related tyrosine kinase 3 [K05092; EC 2.7.10.1]
  Fgfr2 (101709077): fibroblast growth factor receptor 2 [K05093; EC 2.7.10.1]
  Fgfr3 (101711651): fibroblast growth factor receptor 3 [K05094; EC 2.7.10.1]
  Met (101725772): MET proto-oncogene, receptor tyrosine kinase [K05099; EC 2.7.10.1]
  Ntrk3 (101723255): neurotrophic receptor tyrosine kinase 3 [K05101; EC 2.7.10.1]
  Ret (101717565): ret proto-oncogene [K05126; EC 2.7.10.1]
  Slc1a5 (101720281): solute carrier family 1 (neutral amino acid transporter), member 5 [K05616]
  Mtor (101725626): mechanistic target of rapamycin [K07203; EC 2.7.11.1]
  Slc2a1 (101697875): solute carrier family 2 member 1 [K07299]
  Slc2a2 (101699012): solute carrier family 2 member 2 [K07593]
  Kras (101718997): KRAS proto-oncogene, GTPase [K07827]
  Nras (101719269): neuroblastoma RAS viral oncogene homolog [K07828]
  Slc16a3 (101703094): MFS transporter, MCT family, solute carrier family 16 (monocarboxylic acid transporters), member 3 [K08180]
  Hif1a (101715845): hypoxia inducible factor 1 alpha subunit [K08268]
  Sirt3 (101697494): sirtuin 3 [K11413; EC 2.3.1.286]
  Sirt6 (101706114): sirtuin 6 [K11416; EC 2.3.1.286]
  Pdk1 (101705587): pyruvate dehydrogenase kinase 1 [K12077; EC 2.7.11.2]
  Gck (101721664): glucokinase [K12407; EC 2.7.1.2]
  Slc7a5 (101720857): solute carrier family 7 (L-type amino acid transporter), member 5 [K13780]
  Tigar (101722067): TP53 induced glycolysis regulatory phosphatase [K14634; EC 3.1.3.46]
  Sco2 (106007592): protein SCO2 homolog, mitochondrial [K23755]
